Coenzyme A biosynthesis in Rubricoccus marinus

Class: Cofactor biosynthesis. Proteins placed by automatic annotation (unreviewed entries).

Sub-pathway: CoA from (R)-pantothenate
Step 1 of 5: pantothenate kinase (EC 2.7.1.33). Genes: coaX (BSZ36_05700, A0A259TXK9)
  (R)-pantothenate + ATP = (R)-4'-phosphopantothenate + ADP + H(+) [RHEA:16373]
Step 3 of 5: phosphopantothenoylcysteine decarboxylase (EC 4.1.1.36); phosphopantothenate--cysteine ligase (CTP) (EC 6.3.2.5). Genes: coaBC (BSZ36_15295, A0A259U2Z5)
  N-[(R)-4-phosphopantothenoyl]-L-cysteine + H(+) = (R)-4'-phosphopantetheine + CO2 [RHEA:16793]
  (R)-4'-phosphopantothenate + L-cysteine + CTP = N-[(R)-4-phosphopantothenoyl]-L-cysteine + CMP + diphosphate + H(+) [RHEA:19397]
Step 4 of 5: pantetheine-phosphate adenylyltransferase (EC 2.7.7.3). Genes: coaD (BSZ36_07740, A0A259TYT4)
  (R)-4'-phosphopantetheine + ATP + H(+) = 3'-dephospho-CoA + diphosphate [RHEA:19801]
Step 5 of 5: dephospho-CoA kinase (EC 2.7.1.24). Genes: coaE (BSZ36_02335, A0A259TVY2)
  3'-dephospho-CoA + ATP = ADP + CoA + H(+) [RHEA:18245]
